Organism: Aquilegia coerulea. Proteins placed by automatic annotation (unreviewed entries).

Sub-pathway: succinate from succinyl-CoA (ligase route)
Step 1 of 1: succinate--CoA ligase (ADP-forming) (EC 6.2.1.5). Genes: AQUCO_03500061v1 (A0A2G5CVW5), AQUCO_03400303v1 (A0A2G5CYH0)
  succinate + ATP + CoA = succinyl-CoA + ADP + phosphate [RHEA:17661]

Sub-pathway: fumarate from succinate (eukaryal route)
Step 1 of 1: succinate dehydrogenase (EC 1.3.5.1). Genes: AQUCO_05600095v1 (A0A2G5CGG8), AQUCO_01000477v1 (A0A2G5EA38)
  a quinone + succinate = fumarate + a quinol [RHEA:40523]

Not placed at a step:
Other members. Genes: AQUCO_01600254v1 (A0A2G5DQT0)

Pathway: tricarboxylic acid cycle (carbohydrate metabolism) in Aquilegia coerulea.
